MapMan bin: RNA biosynthesis > RNA polymerase III-dependent transcription > TFIIIc transcription factor complex > component TFC4/Tau131
Species: Vanilla planifolia
Database: MapMan bin assignment (PLAZA 5.0)
Identifier: 15.4.4.4
Parent bin: RNA biosynthesis > RNA polymerase III-dependent transcription > TFIIIc transcription factor complex

Genes assigned to this bin (1):
- HPP92_015320
